Organism: Dialister micraerophilus DSM 19965. Proteins placed by automatic annotation (unreviewed entries).

Sub-pathway: 4-methyl-5-(2-phosphoethyl)-thiazole from 5-(2-hydroxyethyl)-4-methylthiazole
Step 1 of 1: hydroxyethylthiazole kinase (EC 2.7.1.50). Genes: thiM (HMPREF9083_1237, F2BYG9)
  5-(2-hydroxyethyl)-4-methylthiazole + ATP = 4-methyl-5-(2-phosphooxyethyl)-thiazole + ADP + H(+) [RHEA:24212]

Sub-pathway: thiamine phosphate from 4-amino-2-methyl-5-diphosphomethylpyrimidine and 4-methyl-5-(2-phosphoethyl)-thiazole
Step 1 of 1: thiamine phosphate synthase (EC 2.5.1.3). Genes: thiE (HMPREF9083_1238, F2BYH0)
  2-[(2R,5Z)-2-carboxy-4-methylthiazol-5(2H)-ylidene]ethyl phosphate + 4-amino-2-methyl-5-(diphosphooxymethyl)pyrimidine + 2 H(+) = thiamine phosphate + CO2 + diphosphate [RHEA:47844]
  2-(2-carboxy-4-methylthiazol-5-yl)ethyl phosphate + 4-amino-2-methyl-5-(diphosphooxymethyl)pyrimidine + 2 H(+) = thiamine phosphate + CO2 + diphosphate [RHEA:47848]
  4-methyl-5-(2-phosphooxyethyl)-thiazole + 4-amino-2-methyl-5-(diphosphooxymethyl)pyrimidine + H(+) = thiamine phosphate + diphosphate [RHEA:22328]

Pathway: thiamine diphosphate biosynthesis (cofactor biosynthesis) in Dialister micraerophilus DSM 19965.
